Organism: Aurantiacibacter rhizosphaerae. Proteins placed by automatic annotation (unreviewed entries).

Sub-pathway: acetoacetate and fumarate from L-phenylalanine
Step 1 of 6: phenylalanine 4-monooxygenase (EC 1.14.16.1). Genes: GRF63_01415 (A0A844X849)
  (6R)-L-erythro-5,6,7,8-tetrahydrobiopterin + L-phenylalanine + O2 = (4aS,6R)-4a-hydroxy-L-erythro-5,6,7,8-tetrahydrobiopterin + L-tyrosine [RHEA:20273]

Not placed at a step:
Other members. Genes: GRF63_12095 (A0A844XDT8), fahA (GRF63_11950, A0A844XGA9)

Pathway: L-phenylalanine degradation (amino-acid degradation) in Aurantiacibacter rhizosphaerae.
